3-chlorocatechol degradation in Massilia cellulosiltytica

Class: Aromatic compound metabolism. Proteins placed by automatic annotation (unreviewed entries).

Other members. Genes: GPY61_06355 (A0A7X3FX26), GPY61_24050 (A0A7X3G3F0)
